# Degradation of flavonoids - Entomobacter blattae
KEGG pathway ebla00946
Organism: Entomobacter blattae (Prokaryotes > Bacteria > Alphaproteobacteria > Entomobacter)
The steps and any description are KEGG's general ones. This genome's genes are matched to them by orthology.
Class: Metabolism > Biosynthesis of other secondary metabolites

Flavonoids are polyphenolic compounds with the C6-C3-C6 skeleton structure. Natural flavonoids, including their O-glycoside and C-glycoside forms, are synthesized as plant secondary metabolites and thus ubiquitously found in foods of plant origin. Because of the potential health benefits of dietary flavonoids, there has been much interest in characterizing the involvement of gut microbiome and identifying key metabolites and their interactions. For example, equol metabolized from soy products is known to have estrogenic activity.

## Reactions
  Daidzin => Daidzein. Daidzin + H2O <=> Daidzein + beta-D-Glucose (R13051, EC 3.2.1.21). Catalysed by beta-glucosidase: JGUZn3_21440.
  Genistin => Genistein. Genistin + H2O <=> Genistein + beta-D-Glucose (R13052, EC 3.2.1.21). Catalysed by beta-glucosidase: JGUZn3_21440.
  Isoquercitrin => Quercetin. Isoquercitrin + H2O <=> Quercetin + beta-D-Glucose (R13065, EC 3.2.1.21). Catalysed by beta-glucosidase: JGUZn3_21440.
  Naringenin 7-O-beta-D-glucoside => Naringenin. Naringenin 7-O-beta-D-glucoside + H2O <=> Naringenin + beta-D-Glucose (R13081, EC 3.2.1.21). Catalysed by beta-glucosidase: JGUZn3_21440.

## Other genes on the map
  bglB (JGUZn3_02250): Thermostable beta-glucosidase
